CTP biosynthesis via de novo pathway in Paramicrobacterium agarici

Class: Pyrimidine metabolism. Proteins placed by automatic annotation (unreviewed entries).

Sub-pathway: UDP from UMP (UMPK route)
Step 1 of 1: UMP kinase (EC 2.7.4.22). Genes: pyrH (ATJ78_2480, A0A2A9E006)
  UMP + ATP = UDP + ADP [RHEA:24400]

Sub-pathway: CTP from UDP
Step 2 of 2: CTP synthase (glutamine hydrolyzing) (EC 6.3.4.2). Genes: pyrG (ATJ78_2034, A0A2A9DY77)
  UTP + L-glutamine + ATP + H2O = CTP + L-glutamate + ADP + phosphate + 2 H(+) [RHEA:26426]
  UTP + NH4(+) + ATP = CTP + ADP + phosphate + 2 H(+) [RHEA:16597]
  L-glutamine + H2O = L-glutamate + NH4(+) [RHEA:15889]
